Arginine biosynthesis - Candidatus Desulforudis audaxviator
KEGG pathway dau00220
Organism: Candidatus Desulforudis audaxviator (Prokaryotes > Bacteria > Clostridia > Desulforudis)
Projected from a reference pathway through KEGG orthologs, so not all of it need apply to this organism.
Class: Metabolism > Amino acid metabolism

[Ornithine biosynthesis, glutamate => ornithine (module M00028, complete in this genome)]
(1) L-Glutamate => N-Acetyl-L-glutamate. Acetyl-CoA + L-Glutamate <=> CoA + N-Acetyl-L-glutamate (R00259, EC 2.3.1.1). Catalysed by amino-acid N-acetyltransferase: Daud_1142; glutamate N-acetyltransferase / amino-acid N-acetyltransferase: Daud_0340.
(2) N-Acetyl-L-glutamate => N-Acetyl-L-glutamate 5-phosphate. ATP + N-Acetyl-L-glutamate <=> ADP + N-Acetyl-L-glutamate 5-phosphate (R02649, EC 2.7.2.8). Catalysed by acetylglutamate kinase: Daud_0341.
(3) N-Acetyl-L-glutamate 5-phosphate => N-Acetyl-L-glutamate 5-semialdehyde. N-Acetyl-L-glutamate 5-semialdehyde + Orthophosphate + NADP+ <=> N-Acetyl-L-glutamate 5-phosphate + NADPH + H+ (R03443, EC 1.2.1.38). Catalysed by N-acetyl-gamma-glutamyl-phosphate reductase: Daud_0339.
(4) N-Acetyl-L-glutamate 5-semialdehyde => N-Acetylornithine. N-Acetylornithine + 2-Oxoglutarate <=> N-Acetyl-L-glutamate 5-semialdehyde + L-Glutamate (R02283, EC 2.6.1.11). Catalysed by acetylornithine/N-succinyldiaminopimelate aminotransferase: Daud_0342.
(5) N-Acetylornithine <=> L-Ornithine. N-Acetylornithine + L-Glutamate <=> L-Ornithine + N-Acetyl-L-glutamate (R02282, EC 2.3.1.35). Catalysed by glutamate N-acetyltransferase / amino-acid N-acetyltransferase: Daud_0340.

[Arginine biosynthesis, ornithine => arginine (module M00844, complete in this genome)]
(1) Carbamoyl phosphate + L-Ornithine => L-Citrulline. Carbamoyl phosphate + L-Ornithine <=> Orthophosphate + L-Citrulline (R01398, EC 2.1.3.3). Catalysed by ornithine carbamoyltransferase: Daud_0343.
(2) L-Citrulline + L-Aspartate => N-(L-Arginino)succinate. ATP + L-Citrulline + L-Aspartate <=> AMP + Diphosphate + N-(L-Arginino)succinate (R01954, EC 6.3.4.5). Catalysed by argininosuccinate synthase: Daud_0344.
(3) N-(L-Arginino)succinate => L-Arginine + Fumarate. N-(L-Arginino)succinate <=> Fumarate + L-Arginine (R01086, EC 4.3.2.1). Catalysed by argininosuccinate lyase: Daud_0345.

[Ornithine-ammonia cycle (module M00978, partly present)]
(1) Ammonia => L-Glutamine. ATP + L-Glutamate + Ammonia <=> ADP + Orthophosphate + L-Glutamine (R00253, EC 6.3.1.2). Catalysed by glutamine synthetase: Daud_2023, Daud_2027, Daud_2030.
(2) L-Glutamine => Carbamoyl phosphate. 2 ATP + L-Glutamine + HCO3- + H2O <=> 2 ADP + Orthophosphate + L-Glutamate + Carbamoyl phosphate (R00575, EC 6.3.5.5). Catalysed by carbamoyl-phosphate synthase large subunit: Daud_1302, Daud_1774; carbamoyl-phosphate synthase small subunit: Daud_1303.
(3) Carbamoyl phosphate => L-Citrulline. Reaction R01398 (Daud_0343), as in step 1 of module M00844.
(4) L-Citrulline => N-(L-Arginino)succinate. Reaction R01954 (Daud_0344), as in step 2 of module M00844.
(5) N-(L-Arginino)succinate => L-Arginine. Reaction R01086 (Daud_0345), as in step 3 of module M00844.
(6) L-Arginine => CO2 + Ammonia. Reaction R13308. No gene is listed for this step.

[Further reactions]
- L-Glutamine => Ammonia. L-Glutamine + H2O <=> L-Glutamate + Ammonia (R00256, EC 3.5.1.2, 6.3.5.5). Catalysed by carbamoyl-phosphate synthase large subunit: Daud_1302, Daud_1774; carbamoyl-phosphate synthase small subunit: Daud_1303; phosphoribosylformylglycinamidine synthase subunit PurQ / glutaminase: Daud_1169.
- 2-Oxoglutarate => L-Glutamate. L-Aspartate + 2-Oxoglutarate <=> Oxaloacetate + L-Glutamate (R00355, EC 2.6.1.1). Catalysed by aspartate aminotransferase: Daud_1602.

[Modules complete in this genome]
- Ornithine biosynthesis, glutamate => ornithine (M00028)
- Arginine biosynthesis, ornithine => arginine (M00844)
